MapMan bin: RNA processing > organelle machinery > RNA modification > C-to-U RNA editing > RNA editing factor (MORF)
Species: Utricularia gibba
Database: MapMan bin assignment (PLAZA 5.0)
Identifier: 16.11.3.3.1
Parent bin: RNA processing > organelle machinery > RNA modification > C-to-U RNA editing

Genes assigned to this bin (6):
unitig_749.g14129, unitig_26.g9519, unitig_749.g13535, unitig_52.g17547, unitig_8.g3071, unitig_26.g10571
